A KEGG organism pathway
Organism: Trematomus bernacchii (emerald rockcod) (Eukaryotes > Animals > Fishes > other Teleostei)
Genes are placed on KEGG's reference pathway by orthology. The organism may not use every step.

[Reactions]
- Phenylpyruvate <=> L-Phenylalanine. L-Phenylalanine + 2-Oxoglutarate <=> Phenylpyruvate + L-Glutamate (R00694, EC 2.6.1.1, 2.6.1.5). Catalysed by tyrosine aminotransferase: tat (117484409); aspartate aminotransferase, cytoplasmic: 117482080, got1l1 (117496886), got1 (117499511); aspartate aminotransferase, mitochondrial: got2b (117471494).
- 3-(4-Hydroxyphenyl)pyruvate <=> L-Tyrosine. L-Tyrosine + 2-Oxoglutarate <=> 3-(4-Hydroxyphenyl)pyruvate + L-Glutamate (R00734, EC 2.6.1.1, 2.6.1.5). Catalysed by tyrosine aminotransferase: tat; aspartate aminotransferase, cytoplasmic: 117482080, got1l1, got1; aspartate aminotransferase, mitochondrial: got2b.
- L-Phenylalanine => Phenylpyruvate. L-Phenylalanine + H2O + Oxygen <=> Phenylpyruvate + Ammonia + Hydrogen peroxide (R00689, EC 1.4.3.2). Catalysed by L-amino-acid oxidase: il4i1 (117468930), 117469869, 117486838.
- L-Phenylalanine => L-Tyrosine. Tetrahydrobiopterin + L-Phenylalanine + Oxygen <=> Dihydrobiopterin + L-Tyrosine + H2O (R01795, EC 1.14.16.1). Catalysed by phenylalanine-4-hydroxylase: pah (117485069).
- L-Tyrosine => 3-(4-Hydroxyphenyl)pyruvate. L-Tyrosine + H2O + Oxygen <=> 3-(4-Hydroxyphenyl)pyruvate + Ammonia + Hydrogen peroxide (R00729, EC 1.4.3.2). Catalysed by L-amino-acid oxidase: il4i1, 117469869, 117486838.

Name of this pathway: Phenylalanine, tyrosine and tryptophan biosynthesis - Trematomus bernacchii (emerald rockcod)
KEGG pathway tben00400
Class: Metabolism > Amino acid metabolism
